Propanoate degradation in Plesiomonas shigelloides 302-73

Class: Organic acid metabolism. Proteins placed by automatic annotation (unreviewed entries).

Member: aconitate hydratase (EC 4.2.1.3); 2-methylisocitrate dehydratase (EC 4.2.1.99). Genes: PLESHI_04797 (R8AT32)
  citrate = D-threo-isocitrate [RHEA:10336]
  (2S,3R)-3-hydroxybutane-1,2,3-tricarboxylate = 2-methyl-cis-aconitate + H2O [RHEA:17941]
Member: methylisocitrate lyase (EC 4.1.3.30). Genes: prpB (PLESHI_09589, R8AQJ9)
  (2S,3R)-3-hydroxybutane-1,2,3-tricarboxylate = pyruvate + succinate [RHEA:16809]
Member: 2-methylcitrate dehydratase (EC 4.2.1.79). Genes: prpD (PLESHI_09599, R8AQJ7)
  (2S,3S)-2-methylcitrate = 2-methyl-cis-aconitate + H2O [RHEA:17725]
